RNA processing > RNA modification > mRNA methylation > N6-methylated AMP degradation
Capsicum annuum, MapMan bin assignment (PLAZA 5.0)

Identifier: 16.5.8.4
Parent bin: RNA processing > RNA modification > mRNA methylation
Child terms with annotated genes: RNA processing > RNA modification > mRNA methylation > N6-methylated AMP degradation > N6-methylated-AMP deaminase (MAPDA/ADAL) (1)

RNA processing > RNA modification > mRNA methylation > N6-methylated AMP degradation > N6-methylated-AMP deaminase (MAPDA/ADAL) (1):
CAN.G105.13
